# Tryptophan metabolism - Sphaerotilus sulfidivorans
KEGG pathway snn00380
Organism: Sphaerotilus sulfidivorans (Prokaryotes > Bacteria > Betaproteobacteria > Sphaerotilus)
Derived from the reference map by orthology, which does not show that the pathway is active here.
Class: Metabolism > Amino acid metabolism

## Tryptophan metabolism, tryptophan => kynurenine => 2-aminomuconate (module M00038, partly present)
1. L-Tryptophan => L-Formylkynurenine. L-Tryptophan + Oxygen <=> L-Formylkynurenine (R00678, EC 1.13.11.11). Catalysed by tryptophan 2,3-dioxygenase: kynA (EWH46_14680).
2. L-Formylkynurenine => L-Kynurenine. L-Formylkynurenine + H2O <=> Formate + L-Kynurenine (R01959, EC 3.5.1.9). Catalysed by arylformamidase: kynB (EWH46_14670).
3. L-Kynurenine => 3-Hydroxy-L-kynurenine. Reaction R01960. No gene is listed for this step.
4. 3-Hydroxy-L-kynurenine => 3-Hydroxyanthranilate. 3-Hydroxy-L-kynurenine + H2O <=> 3-Hydroxyanthranilate + L-Alanine (R02668, EC 3.7.1.3). Catalysed by kynureninase: kynU (EWH46_14675).
5. 3-Hydroxyanthranilate => 2-Amino-3-carboxymuconate semialdehyde. Reaction R02665. No gene is listed for this step.
6. 2-Amino-3-carboxymuconate semialdehyde => 2-Aminomuconate semialdehyde. Reaction R04323. No gene is listed for this step.
7. 2-Aminomuconate semialdehyde => 2-Aminomuconate. 2-Aminomuconate semialdehyde + NAD+ + H2O <=> 2-Aminomuconate + H+ + NADH (R03889, EC 1.2.1.32). Catalysed by aminomuconate-semialdehyde/2-hydroxymuconate-6-semialdehyde dehydrogenase: EWH46_19330.

## Further reactions
  5-Hydroxy-L-tryptophan => Serotonin. 5-Hydroxy-L-tryptophan <=> Serotonin + CO2 (R02701, EC 4.1.1.28). Catalysed by aromatic-L-amino-acid/L-tryptophan decarboxylase: EWH46_03670.
  L-Tryptophan => Tryptamine. L-Tryptophan <=> Tryptamine + CO2 (R00685, EC 4.1.1.105, 4.1.1.28). Catalysed by aromatic-L-amino-acid/L-tryptophan decarboxylase: EWH46_03670.
  3-Hydroxyanthranilate => Cinnavalininate. 2 3-Hydroxyanthranilate + 4 Oxygen <=> Cinnavalininate + 2 Superoxide + 2 Hydrogen peroxide + 2 H+ (R02670, EC 1.11.1.21, 1.11.1.6). Catalysed by catalase: EWH46_09215; catalase-peroxidase: katG (EWH46_15140).
  L-Formylkynurenine => Formylanthranilate. L-Formylkynurenine + H2O <=> Formylanthranilate + L-Alanine (R03936, EC 3.7.1.3). Catalysed by kynureninase: kynU.
  Formylanthranilate => Anthranilate. Formylanthranilate + H2O <=> Formate + Anthranilate (R00988, EC 3.5.1.9). Catalysed by arylformamidase: kynB.
  L-Kynurenine => Anthranilate. L-Kynurenine + H2O <=> Anthranilate + L-Alanine (R00987, EC 3.7.1.3). Catalysed by kynureninase: kynU.
  2-Oxoadipate => Glutaryl-CoA. 2-Oxoadipate + CoA + NAD+ <=> Glutaryl-CoA + CO2 + NADH + H+ (R01933, EC 1.2.1.-). Catalysed by dihydrolipoyl dehydrogenase: lpdA (EWH46_06700), lpdA (EWH46_11705); 2-oxoglutarate dehydrogenase E2 component (dihydrolipoamide succinyltransferase): odhB (EWH46_06695).
  Glutaryl-CoA => Crotonoyl-CoA. Glutaryl-CoA + Electron-transferring flavoprotein <=> Crotonoyl-CoA + Reduced electron-transferring flavoprotein + CO2 (R02488, EC 1.3.8.6). Catalysed by glutaryl-CoA dehydrogenase: EWH46_05095.
  Crotonoyl-CoA => (S)-3-Hydroxybutanoyl-CoA. (S)-3-Hydroxybutanoyl-CoA <=> Crotonoyl-CoA + H2O (R03026, EC 4.2.1.17). Catalysed by enoyl-CoA hydratase: EWH46_01130, EWH46_19535.
  Acetoacetyl-CoA => Acetyl-CoA. 2 Acetyl-CoA <=> CoA + Acetoacetyl-CoA (R00238, EC 2.3.1.9). Catalysed by acetyl-CoA C-acetyltransferase: EWH46_09035, EWH46_09590, EWH46_10685, EWH46_17955, EWH46_01660.
  5-Hydroxy-N-formylkynurenine => 5-Hydroxykynurenine. 5-Hydroxy-N-formylkynurenine + H2O <=> 5-Hydroxykynurenine + Formate (R04911, EC 3.5.1.9). Catalysed by arylformamidase: kynB.
  5-Hydroxykynurenine => 5-Hydroxykynurenamine. 5-Hydroxykynurenamine + CO2 <=> 5-Hydroxykynurenine (R04909, EC 4.1.1.28). Catalysed by aromatic-L-amino-acid/L-tryptophan decarboxylase: EWH46_03670.
